A KEGG organism pathway
Organism: Corynebacterium urealyticum DSM 7111 (Prokaryotes > Bacteria > Actinomycetota > Corynebacterium)
Projected from a reference pathway through KEGG orthologs, so not all of it need apply to this organism.

## Reactions
  Propanoyl-CoA <=> Propenoyl-CoA. Propanoyl-CoA + Oxygen <=> Propenoyl-CoA + Hydrogen peroxide (R12356, EC 1.3.3.6). Catalysed by acyl-CoA oxidase: CU7111_1778.
  Propenoyl-CoA <=> 3-Hydroxypropionyl-CoA. 3-Hydroxypropionyl-CoA <=> Propenoyl-CoA + H2O (R03045, EC 4.2.1.17). Catalysed by enoyl-CoA hydratase: echA3 (CU7111_1534); 3-hydroxyacyl-CoA dehydrogenase / enoyl-CoA hydratase / 3-hydroxybutyryl-CoA epimerase: fadB1 (CU7111_0185).
  beta-Alanine => Pantothenate. ATP + (R)-Pantoate + beta-Alanine <=> AMP + Diphosphate + Pantothenate (R02473, EC 6.3.2.1). Catalysed by pantoate--beta-alanine ligase: panC (CU7111_1632).
  L-Aspartate => beta-Alanine. L-Aspartate <=> beta-Alanine + CO2 (R00489, EC 4.1.1.11). Catalysed by aspartate 1-decarboxylase: CU7111_1631.

The pathway described above: beta-Alanine metabolism - Corynebacterium urealyticum DSM 7111
KEGG pathway cua00410
Class: Metabolism > Metabolism of other amino acids
